Organism: Heliomicrobium modesticaldum Ice1. Proteins placed by automatic annotation (unreviewed entries).

Member: tRNA-guanosine(34) preQ1 transglycosylase (EC 2.4.2.29). Genes: tgt (HM1_1836, B0TF77)
  7-aminomethyl-7-carbaguanine + guanosine(34) in tRNA = 7-aminomethyl-7-carbaguanosine(34) in tRNA + guanine [RHEA:24104]
Member: epoxyqueuosine reductase (EC 1.17.99.6). Genes: queH (HM1_1830, B0TF71)
  epoxyqueuosine(34) in tRNA + AH2 = queuosine(34) in tRNA + A + H2O [RHEA:32159]

Pathway: tRNA-queuosine biosynthesis (trna modification) in Heliomicrobium modesticaldum Ice1.
